One subsystem of EMBL GEMs Flavobacterium saccharophilum DSM 1811, a genome-scale metabolic model of Flavobacterium saccharophilum DSM 1811: 24 reactions and 26 genes.
The model file names no subsystems; reactions are grouped by the subsystem or pathway that their identifiers have in BiGG, VMH, KEGG or MetaCyc, so a group may be only a fragment of its pathway.

1. Alcohol dehydrogenase (ethanol, NADP), EC 1.1.1.1, 1.1.1.184, 1.1.1.2
   Ethanol + NADP+ <-> Acetaldehyde + H+ + NADPH  (cytosol)
   Genes: WP_072971051.1

2. Enolase, EC 4.2.1.11
   D-Glycerate 2-phosphate <-> H2O + Phosphoenolpyruvate  (cytosol)
   Genes: WP_072974802.1

3. Pyruvate kinase, EC 2.7.1.40
   ADP + H+ + Phosphoenolpyruvate -> ATP + Pyruvate  (cytosol)
   Genes: WP_072970135.1 or WP_072970138.1

4. Pyruvate-ferredoxin oxidoreductase, EC 1.2.7.1, 1.2.7.11
   CoA + Pyruvate + 2 Oxidized ferredoxin -> Acetyl-CoA + CO2 + H+ + 2 Reduced ferredoxin  (cytosol)

5. Phosphoenolpyruvate synthase, EC 2.7.9.2
   ATP + H2O + Pyruvate -> AMP + 2 H+ + Phosphoenolpyruvate + Phosphate  (cytosol)
   Genes: WP_072973499.1

6. Glucose-1-phosphatase, EC 3.1.3.10
   D-Glucose 1-phosphate + H2O -> D-Glucose + Phosphate  (periplasm)
   Genes: WP_072971741.1

7. Glucose 6 phosphate isomerase, EC 5.3.1.9
   Beta D glucose 6 phosphate <-> D-Fructose 6-phosphate  (cytosol)

8. Phosphofructokinase, EC 2.7.1.11
   ATP + D-Fructose 6-phosphate -> ADP + D-Fructose 1,6-bisphosphate + H+  (cytosol)
   Genes: WP_072969849.1 or WP_072972069.1

9. Fructose-bisphosphate aldolase, EC 4.1.2.13
   D-Fructose 1,6-bisphosphate <-> Dihydroxyacetone phosphate + Glyceraldehyde 3-phosphate  (cytosol)
   Genes: WP_072970385.1 or WP_072970567.1

10. Triose-phosphate isomerase, EC 5.3.1.1
   Dihydroxyacetone phosphate <-> Glyceraldehyde 3-phosphate  (cytosol)
   Genes: WP_072969987.1 or WP_072971158.1

11. Glyceraldehyde-3-phosphate dehydrogenase, EC 1.2.1.59
   Glyceraldehyde 3-phosphate + NAD+ + Phosphate <-> 3-Phospho-D-glyceroyl phosphate + H+ + NADH  (cytosol)
   Genes: WP_026984486.1 or WP_072973247.1 or WP_072974993.1

12. Glyceraldehyde-3-phosphate dehydrogenase (NAD(P)+) (phosphorylating), EC 1.2.1.59
   3-Phospho-D-glyceroyl phosphate + H+ + NADPH -> Glyceraldehyde 3-phosphate + NADP+ + Phosphate  (cytosol)
   Genes: WP_072974993.1

13. Phosphoglycerate kinase, EC 2.7.2.3
   3-Phospho-D-glycerate + ATP <-> 3-Phospho-D-glyceroyl phosphate + ADP  (cytosol)
   Genes: WP_072969987.1

14. Fructose-bisphosphatase, EC 3.1.3.11
   D-Fructose 1,6-bisphosphate + H2O -> D-Fructose 6-phosphate + Phosphate  (cytosol)
   Genes: WP_072969688.1

15. Glucose-6-phosphate isomerase, EC 5.3.1.9
   D-Glucose 6-phosphate <-> D-Fructose 6-phosphate  (cytosol)
   Genes: WP_072969814.1

16. Glycine-cleavage complex, EC 1.8.1.4
   NAD+ + Dihydrolipolprotein -> H+ + NADH + Lipoylprotein  (cytosol)
   Genes: WP_072971057.1

17. Hexokinase (D-glucose:ATP), EC 2.7.1.2
   ATP + D-Glucose -> ADP + D-Glucose 6-phosphate + H+  (cytosol)
   Genes: WP_086065314.1

18. PEPCK re, EC 4.1.1.32
   GTP + Oxaloacetate -> CO2 + GDP + Phosphoenolpyruvate  (cytosol)
   Genes: WP_072970305.1

19. Phosphoglycerate mutase, EC 5.4.2.12
   D-Glycerate 2-phosphate <-> 3-Phospho-D-glycerate  (cytosol)
   Genes: WP_072970227.1 or WP_072975567.1

20. 1,4-alpha-glucan branching enzyme (glycogen -> bglycogen), EC 2.4.1.18
   Glycogen -> Branching glycogen  (cytosol)
   Genes: WP_072970624.1

21. Glycogen debranching enzyme (bglycogen -> glycogen), EC 2.4.1.18
   Branching glycogen -> Glycogen  (cytosol)

22. Glycogen phosphorylase
   Glycogen + Phosphate -> D-Glucose 1-phosphate  (cytosol)
   Genes: WP_072970624.1

23. Glucose-1-phosphate adenylyltransferase, EC 2.7.7.27
   ATP + D-Glucose 1-phosphate + H+ -> ADPglucose + Diphosphate  (cytosol)
   Genes: WP_072971741.1

24. Glycogen synthase (ADPGlc), EC 2.4.1.21
   ADPglucose -> ADP + Glycogen + H+  (cytosol)
   Genes: WP_072969881.1 or WP_072970623.1 or WP_072972051.1

Genes: WP_072971051.1, WP_072974802.1, WP_072970385.1, WP_072970567.1, WP_072969688.1, WP_072971741.1, WP_026984486.1, WP_072973247.1, WP_072974993.1, WP_072971057.1, WP_072970624.1, WP_072969881.1, WP_072970623.1, WP_072972051.1, WP_086065314.1, WP_072970305.1, WP_072969849.1, WP_072972069.1, WP_072969814.1, WP_072969987.1, WP_072970227.1, WP_072975567.1, WP_072973499.1, WP_072970135.1, WP_072970138.1, WP_072971158.1

Subsystem: Glycolysis / Gluconeogenesis